Protein homeostasis > ubiquitin-proteasome system > ubiquitin-fold protein conjugation > Cullin-based ubiquitylation complexes > CUL4-DDB1 E3 ubiquitin ligase complexes > core adapter component DDB1
Oryza sativa Japonica Group, MapMan bin assignment (MapMan store resource 541)

Identifier: 19.2.2.8.3.2
Parent bin: Protein homeostasis > ubiquitin-proteasome system > ubiquitin-fold protein conjugation > Cullin-based ubiquitylation complexes > CUL4-DDB1 E3 ubiquitin ligase complexes

Genes assigned to this bin (1):
- DBB1 (DNA damage-binding protein 1-like)
